# Various types of N-glycan biosynthesis - Solanum lycopersicum (tomato)
KEGG pathway sly00513
Organism: Solanum lycopersicum (tomato) (Eukaryotes > Plants > Eudicots > Nightshade family)
Genes are placed on KEGG's reference pathway by orthology. The organism may not use every step.
Class: Metabolism > Glycan biosynthesis and metabolism

Reactions
(Glc)3 (GlcNAc)2 (Man)9 (PP-Dol)1 + Protein asparagine => Dolichyl diphosphate + (Glc)3 (GlcNAc)2 (Man)9 (Asn)1. Protein asparagine + G00008 <=> Dolichyl diphosphate + G00009 (R05976, EC 2.4.99.18). Catalysed by dolichyl-diphosphooligosaccharide---protein glycosyltransferase: 101256652, 101259924; dolichyl-diphosphooligosaccharide---protein glycosyltransferase subunit 1 (ribophorin I): 101264927, 101250991; dolichyl-diphosphooligosaccharide---protein glycosyltransferase subunit 2 (ribophorin II): 101265028, 101252001; dolichyl-diphosphooligosaccharide---protein glycosyltransferase subunit DAD1/OST2: DAD1 (543753); dolichyl-diphosphooligosaccharide---protein glycosyltransferase subunit DDOST/WBP1: 101245405; dolichyl-diphosphooligosaccharide---protein glycosyltransferase subunit MAGT1/TUSC3: 101261568, 101261758, 101256748; oligosaccharyltransferase complex subunit OSTC: 101264006; transmembrane protein 258: 101268649.
(GlcNAc)2 (Man)9 (Asn)1 => (GlcNAc)2 (Man)8 (Asn)1. H2O + G00011 <=> D-Mannose + G10694 (R06722, EC 3.2.1.209). Catalysed by endoplasmic reticulum Man9GlcNAc2 1,2-alpha-mannosidase: 101246787.
(GlcNAc)2 (Man)8 (Asn)1 => (GlcNAc)2 (Man)5 (Asn)1. G10694 + 3 H2O <=> G00012 + 3 D-Mannose (R12479, EC 3.2.1.113). Catalysed by mannosyl-oligosaccharide alpha-1,2-mannosidase: 101264908, 101262322.
(GlcNAc)2 (Man)5 (Asn)1 => (GlcNAc)3 (Man)5 (Asn)1. UDP-N-acetyl-D-glucosamine + G00012 <=> UDP + G00013 (R05983, EC 2.4.1.101). Catalysed by alpha-1,3-mannosyl-glycoprotein beta-1,2-N-acetylglucosaminyltransferase: 101257812.
(GlcNAc)3 (Man)5 (Asn)1 => (GlcNAc)3 (Man)3 (Asn)1. G00013 + 2 H2O <=> G00014 + 2 alpha-D-Mannose (R05984, EC 3.2.1.114). Catalysed by alpha-mannosidase II: 101266287.
(GlcNAc)3 (Man)3 (Asn)1 => (GlcNAc)4 (Man)3 (Asn)1. UDP-N-acetyl-D-glucosamine + G00014 <=> UDP + G00015 (R05985, EC 2.4.1.143). Catalysed by alpha-1,6-mannosyl-glycoprotein beta-1,2-N-acetylglucosaminyltransferase: 101259650.
(GlcNAc)4 (Man)3 (Asn)1 => (GlcNAc)4 (Man)3 (Xyl)1 (Asn)1. UDP-D-xylose + G00015 <=> UDP + G00179 (R06016, EC 2.4.2.38). Catalysed by glycoprotein 2-beta-D-xylosyltransferase: 101253606.
(GlcNAc)4 (Man)3 (Xyl)1 (Asn)1 => (GlcNAc)4 (LFuc)1 (Man)3 (Xyl)1 (Asn)1. GDP-L-fucose + G00179 <=> GDP + G13056 (R09318, EC 2.4.1.214). Catalysed by glycoprotein 3-alpha-L-fucosyltransferase: 101264378, 101251424.
(GlcNAc)3 (LFuc)1 (Man)3 (Asn)1 => (GlcNAc)3 (LFuc)2 (Man)3. GDP-L-fucose + G10770 <=> GDP + G05477 (R11318, EC 2.4.1.214). Catalysed by glycoprotein 3-alpha-L-fucosyltransferase: 101264378, 101251424.
UDP-N-acetyl-D-glucosamine + N-Acetyl-D-glucosaminyldiphosphodolichol <=> UDP + N,N'-Chitobiosyldiphosphodolichol (R05970, EC 2.4.1.141). Catalysed by beta-1,4-N-acetylglucosaminyltransferase: 101246510; beta-1,4-N-acetylglucosaminyltransferase: 101244457.
GDP-D-mannose + N,N'-Chitobiosyldiphosphodolichol <=> GDP + G00003 (R05972, EC 2.4.1.142). Catalysed by beta-1,4-mannosyltransferase: 101244134.
GDP-D-mannose + G00003 <=> GDP + G00004 (R05973, EC 2.4.1.132). Catalysed by alpha-1,3/alpha-1,6-mannosyltransferase: 101245960.
G00005 + GDP-D-mannose <=> G10526 + GDP (R06127, EC 2.4.1.131). Catalysed by alpha-1,2-mannosyltransferase: 101250940.
G10526 + GDP-D-mannose <=> G00006 + GDP (R06128, EC 2.4.1.131). Catalysed by alpha-1,2-mannosyltransferase: 101250940.
GDP-D-mannose + G00004 <=> GDP + G00005 (R06238, EC 2.4.1.257). Catalysed by alpha-1,3/alpha-1,6-mannosyltransferase: 101245960.
Dolichyl phosphate D-mannose + G00006 <=> Dolichyl phosphate + G10595 (R06258, EC 2.4.1.258). Catalysed by alpha-1,3-mannosyltransferase: 101251511.
Dolichyl phosphate D-mannose + G10596 <=> Dolichyl phosphate + G10597 (R06260, EC 2.4.1.260). Catalysed by alpha-1,6-mannosyltransferase: 101253423.
Dolichyl phosphate D-mannose + G10597 <=> Dolichyl phosphate + G00007 (R06261, EC 2.4.1.261). Catalysed by alpha-1,2-mannosyltransferase: 101267427.

Interactions and regulation (reference wiring, genes placed by orthology)
Key: -> activation, -| inhibition, => induced expression, =| repressed expression, --- binding, -+- dissociation, ..> indirect effect, -/- lost interaction, ... state change.
101246787 [MAN1B] is linked to 101264908 [MAN1A_C]/101262322 [MAN1A_C] (relation type not given)
101264908 [MAN1A_C]/101262322 [MAN1A_C] is linked to 101257812 [MGAT1] (relation type not given)
101257812 [MGAT1] is linked to 101266287 [MAN2] (relation type not given)
101266287 [MAN2] is linked to 101259650 [MGAT2] (relation type not given)
101259650 [MGAT2] is linked to 101253606 [XYLT] (relation type not given)
101253606 [XYLT] is linked to 101264378 [glycoprotein 3-alpha-L-fucosyltransferase]/101251424 [glycoprotein 3-alpha-L-fucosyltransferase] (relation type not given)
101264378 [glycoprotein 3-alpha-L-fucosyltransferase]/101251424 [glycoprotein 3-alpha-L-fucosyltransferase] is linked to 101249076 [GALT1] and 101253853 [HEXA_B]/100529103 [HEXA_B]/100529104 [HEXA_B] (relation type not given)
101249076 [GALT1] is linked to FUT13 (relation type not given)
FUT13 is linked to 101253853 [HEXA_B]/100529103 [HEXA_B]/100529104 [HEXA_B] (relation type not given)

Other genes on the map
101249076: beta-1,3-galactosyltransferase GALT1 [K14413; EC 2.4.1.-]
FUT13 (543777): alpha-1,4-fucosyltransferase [K14412; EC 2.4.1.65]
101253853: beta-hexosaminidase 3 isoform X1 [K12373; EC 3.2.1.52]
100529103: beta-hexosaminidase 1 precursor [K12373; EC 3.2.1.52]
100529104: beta-hexosaminidase 2 [K12373; EC 3.2.1.52]

Compounds on the reference map, across all species
(GlcNAc)2 (Man)9 (Asn)1; (GlcNAc)2 (Man)5 (Asn)1; (GlcNAc)3 (Man)5 (Asn)1; (GlcNAc)3 (Man)3 (Asn)1; (GlcNAc)4 (Man)3 (Asn)1; Core fucose; (Gal)2 (GlcNAc)4 (LFuc)1 (Man)3 (Asn)1; (GlcNAc)4 (Man)3 (Xyl)1 (Asn)1; (GlcNAc)2 (Man)9 (Asn)1; (GlcNAc)3 (LFuc)2 (Man)3; (GlcNAc)2 (LFuc)1 (Man)3 (Xyl)1 (Asn)1; (GlcNAc)2 (Man)8 (Asn)1; (Gal)2 (GlcNAc)4 (LFuc)1 (Man)3 (Neu5Ac)2 (Asn)1; (GlcNAc)3 (LFuc)1 (Man)3 (Asn)1; (GlcNAc)2 (Man)10 (Asn)1; (GlcNAc)2 (LFuc)2 (Man)3 (Asn)1; (GalNAc)2 (GlcNAc)4 (LFuc)1 (Man)3 (Asn)1; (GlcNAc)2 (Man)13 (Asn)1; (GalNAc)2 (GlcNAc)4 (LFuc)1 (Man)3 (S)2 (Asn)1; (Gal)2 (GlcNAc)4 (LFuc)3 (Man)3 (Xyl)1 (Asn)1; (GlcNAc)2 (Man)15 (Asn)1; (GlcNAc)2 (Man)15 (Asn)1; (GlcNAc)2 (Man)19 (Asn)1; (GlcNAc)2 (Man)23 (Asn)1; (GlcNAc)2 (Man)24 (P)1 (Asn)1; (GlcNAc)2 (Man)31 (P)1 (Asn)1; (Gal)2 (GlcNAc)4 (LFuc)1 (Man)3 (Xyl)1 (Asn)1; (GlcNAc)4 (LFuc)1 (Man)3 (Xyl)1 (Asn)1; (Gal)1 (GlcNAc)3 (LFuc)1 (Man)3 (Asn)1; (Gal)1 (GlcNAc)2 (LFuc)1 (Man)3 (Asn)1; (Gal)1 (GlcNAc)2 (LFuc)2 (Man)3 (Asn)1

Modules complete in this genome
N-glycosylation by oligosaccharyltransferase (M00072)

Related pathways
N-Glycan biosynthesis

References
Munro S. What can yeast tell us about N-linked glycosylation in the Golgi apparatus? FEBS Lett 498:223-7 (2001) doi:10.1016/S0014-5793(01)02488-7
Dean N. Asparagine-linked glycosylation in the yeast Golgi. Biochim Biophys Acta 1426:309-22 (1999) PMID:9878803
Herscovics A. Processing glycosidases of Saccharomyces cerevisiae. Biochim Biophys Acta 1426:275-85 (1999) PMID:9878780
Wang XH et al. MNN6, a member of the KRE2/MNT1 family, is the gene for mannosylphosphate transfer in Saccharomyces cerevisiae. J Biol Chem 272:18117-24 (1997) PMID:9218445
Rayner JC and Munro S. Identification of the MNN2 and MNN5 mannosyltransferases required for forming and extending the mannose branches of the outer chain mannans of Saccharomyces cerevisiae. J Biol Chem 273:26836-43 (1998) PMID:9756928
Jungmann J et al. The Saccharomyces cerevisiae protein Mnn10p/Bed1p is a subunit of a Golgi mannosyltransferase complex. J Biol Chem 274:6579-85 (1999) doi:10.1074/jbc.274.10.6579
Nakanishi-Shindo Y et al. Structure of the N-linked oligosaccharides that show the complete loss of alpha-1,6-polymannose outer chain from och1, och1 mnn1, and och1 mnn1 alg3 mutants of Saccharomyces cerevisiae. J Biol Chem 268:26338-45 (1993) PMID:8253757
Gomord V et al. Plant-specific glycosylation patterns in the context of therapeutic protein production. Plant Biotechnol J 8:564-87 (2010) doi:10.1111/j.1467-7652.2009.00497.x
